Organism: Panicum hallii
Source: MapMan bin assignment (PLAZA 5.0)

Genes assigned to this bin (1):
- Pahal.4G025100

MapMan bin: Carbohydrate metabolism > nucleotide sugar biosynthesis > UDP-D-glucuronic acid biosynthesis > myo-inositol oxidation pathway (MIOP) > multifunctional UDP-monosaccharide pyrophosphorylase
Identifier: 3.13.3.2.3
Parent bin: Carbohydrate metabolism > nucleotide sugar biosynthesis > UDP-D-glucuronic acid biosynthesis > myo-inositol oxidation pathway (MIOP)
